MapMan bin: RNA biosynthesis > transcriptional regulation > Homeobox  transcription factor superfamily > transcription factor (WOX)
Species: Gossypium hirsutum
Database: MapMan bin assignment (PLAZA 5.0)
Identifier: 15.5.3.6
Parent bin: RNA biosynthesis > transcriptional regulation > Homeobox  transcription factor superfamily

Genes assigned to this bin (40):
- Gohir.D12G060100
- Gohir.D01G110000
- Gohir.A03G036300
- Gohir.A07G171300
- Gohir.A02G177900
- Gohir.D02G090600
- Gohir.A08G028800
- Gohir.A07G096600
- Gohir.D05G160500
- Gohir.D01G144500
- Gohir.A01G151300
- Gohir.A05G099700
- Gohir.D10G245300
- Gohir.A13G160800
- Gohir.A11G300200
- Gohir.D12G269500
- Gohir.A12G059800
- Gohir.D10G029500
- Gohir.A10G098300
- Gohir.D08G039500
- Gohir.D13G233400
- Gohir.A12G269100
- Gohir.A05G157800
- Gohir.A13G227800
- Gohir.D10G089500
- Gohir.A05G204400
- Gohir.D11G342000
- Gohir.A11G322900
- Gohir.D07G178100
- Gohir.A10G029000
- Gohir.A01G122500
- Gohir.D03G001900
- Gohir.D13G166100
- Gohir.A10G233000
- Gohir.D05G207600
- Gohir.A02G082500
- Gohir.D11G315100
- Gohir.D07G101000
- Gohir.D03G132000
- Gohir.D05G099600
